A KEGG organism pathway
Organism: Leisingera methylohalidivorans (Prokaryotes > Bacteria > Alphaproteobacteria > Leisingera)
Genes are placed on KEGG's reference pathway by orthology. The organism may not use every step.
Only part of this genome's gene assignments is listed here.

## Reactions
* L-Asparagine => L-Aspartate. L-Asparagine + H2O <=> L-Aspartate + Ammonia (R00485, EC 3.5.1.1). Catalysed by L-asparaginase: METH_04150.
* 3-Cyano-L-alanine => gamma-Glutamyl-beta-cyanoalanine. 3-Cyano-L-alanine + L-Glutamate <=> gamma-Glutamyl-beta-cyanoalanine + H2O (R03970, EC 2.3.2.2). Catalysed by gamma-glutamyltranspeptidase / glutathione hydrolase: METH_03920, METH_19155.
* 3-Aminopropiononitrile => gamma-Glutamyl-beta-aminopropiononitrile. 3-Aminopropiononitrile + L-Glutamate <=> gamma-Glutamyl-beta-aminopropiononitrile + H2O (R03971, EC 2.3.2.2). Catalysed by gamma-glutamyltranspeptidase / glutathione hydrolase: METH_03920, METH_19155.
* Glycine <=> L-Serine. 5,10-Methylenetetrahydrofolate + Glycine + H2O <=> Tetrahydrofolate + L-Serine (R00945, EC 2.1.2.1). Catalysed by glycine hydroxymethyltransferase: METH_07080, METH_18355.

Name of this pathway: Cyanoamino acid metabolism - Leisingera methylohalidivorans
KEGG pathway lmd00460
Class: Metabolism > Metabolism of other amino acids
